One subsystem of Roseitalea-porphyridii (paromita98/RECONSTRUCTION-OF-GENOME-SCALE-METABOLIC-MODEL), a genome-scale metabolic model of Roseitalea porphyridii: 6 reactions and 3 genes.

reaction | equation | compartment | EC | gene rule | PMID
(R)-3-Hydroxytetradecanoly-[acyl-carrier-protein]:UDP-N-acetyl-glucosamine 3-O-(3-hydroxytetradecanoyl)transferase | UDP-N-acetylglucosamine + HMA → UDP-3-O-(beta-hydroxymyristoyl)-N-acetylglucosamine + ACP | cytosol | 2.3.1.129 | NZ_CP036532_1_1788909_1789712 | -
UDP-3-O-[(3R)-3-hydroxymyristoyl]-N-acetylglucosamine amidohydrolase | H2O + UDP-3-O-(beta-hydroxymyristoyl)-N-acetylglucosamine ⇌ Acetate + UDP-3-O-(beta-hydroxymyristoyl)-D-glucosamine | cytosol | 3.5.1.108 | NZ_CP036532_1_2726010_2725153 | -
(3R)-3-hydroxymyristoyl-[acyl-carrier protein]:UDP-3-O-[(3R)-3-hydroxymyristoyl]-alpha-D-glucosamine N-acetyltransferase | UDP-3-O-(beta-hydroxymyristoyl)-D-glucosamine + HMA → H+ + UDP-2,3-bis(3-hydroxytetradecanoyl)glucosamine + ACP | cytosol | 2.3.1.191 | NZ_CP036532_1_1787333_1788391 | -
UDP-2,3-bis[(3R)-3-hydroxymyristoyl]-alpha-D-glucosamine 2,3-bis[(3R)-3-hydroxymyristoyl]-beta-D-glucosaminyl 1-phosphate phosphohydrolase | H2O + UDP-2,3-bis(3-hydroxytetradecanoyl)glucosamine → 2 H+ + UMP + Lipid X | cytosol | 3.6.1.54 | - | -
UDP-2,3-bis(3-hydroxytetradecanoyl)glucosamine:2,3-bis-(3-hydroxytetradecanoyl)-alpha-D-glucosaminyl-1-phosphate 2,3-bis(3-hydroxytetradecanoyl)-glucosaminyltransferase | UDP-2,3-bis(3-hydroxytetradecanoyl)glucosamine + Lipid X ⇌ UDP + Lipid A disaccharide | cytosol | 2.4.1.182 | - | -
ATP:2,3,2',3'-tetrakis(3-hydroxytetradecanoyl)-D-glucosaminyl-beta-D-1,6-glucosaminyl-alpha-phosphate 4-O'-phosphotransferase | ATP + Lipid A disaccharide → H+ + ADP + Lipid IV(A) | cytosol | 2.7.1.130 | - | -

Genes: NZ_CP036532_1_2726010_2725153, NZ_CP036532_1_1787333_1788391, NZ_CP036532_1_1788909_1789712

Subsystem: lipid IVA biosynthesis (Vibrio cholerae serogroup O1 El Tor)